Pathway: Biosynthesis of siderophore group nonribosomal peptides - Staphylococcus caprae
KEGG pathway scar01053
Organism: Staphylococcus caprae (Prokaryotes > Bacteria > Bacilli > Staphylococcus)
The steps and any description are KEGG's general ones. This genome's genes are matched to them by orthology.
Class: Metabolism > Metabolism of terpenoids and polyketides

[Reactions]
* Chorismate <=> Isochorismate (R01717, EC 5.4.4.2). Catalysed by menaquinone-specific isochorismate synthase: DWB96_09470.

[Other genes on the map]
* DWB96_00345: amino acid adenylation domain-containing protein [K04784]
